Organism: Phytobacter MRY16-398, genome GCF_003925915.1 (Gammaproteobacteria); 21 of 21 orthologous groups of one pathway present.

- RpsA, Ribosomal protein S1 (COG0539): MRY16398_RS19470 (WP_039078548.1, 557 aa)
- RpsB, Ribosomal protein S2 (COG0052): MRY16398_RS23635 (WP_039078432.1, 241 aa)
- RpsC, Ribosomal protein S3 (COG0092): MRY16398_04710 (WP_000529945.1, 233 aa)
- RpsD, Ribosomal protein S4 or related protein (COG0522): MRY16398_RS02440 (WP_000135224.1, 206 aa)
- RpsE, Ribosomal protein S5 (COG0098): MRY16398_RS02405 (WP_039076818.1, 167 aa)
- RpsF, Ribosomal protein S6 (COG0360): MRY16398_RS25810 (WP_006686337.1, 131 aa)
- RpsG, Ribosomal protein S7 (COG0049): MRY16398_RS02285 (WP_035894363.1, 156 aa)
- RpsH, Ribosomal protein S8 (COG0096): MRY16398_RS02390 (WP_039076815.1, 130 aa)
- RpsI, Ribosomal protein S9 (COG0103): MRY16398_RS02765 (WP_002437466.1, 130 aa)
- RpsJ, Ribosomal protein S10 (COG0051): MRY16398_RS02315 (WP_001181005.1, 103 aa)
- RpsK, Ribosomal protein S11 (COG0100): MRY16398_RS02435 (WP_002919257.1, 129 aa)
- RpsL, Ribosomal protein S12 (COG0048): MRY16398_RS02280 (WP_000246815.1, 124 aa)
- RpsM, Ribosomal protein S13 (COG0099): MRY16398_RS02430 (WP_003863308.1, 118 aa)
- RpsN, Ribosomal protein S14 (COG0199): MRY16398_RS02385 (WP_039076814.1, 101 aa)
- RpsO, Ribosomal protein S15P/S13E (COG0184): MRY16398_RS03070 (WP_004385056.1, 89 aa)
- RpsP, Ribosomal protein S16 (COG0228): MRY16398_RS06195 (WP_039077560.1, 82 aa)
- RpsQ, Ribosomal protein S17 (COG0186): MRY16398_RS02365 (WP_000130100.1, 84 aa)
- RpsR, Ribosomal protein S18 (COG0238): MRY16398_RS25800 (WP_000135199.1, 75 aa)
- RpsS, Ribosomal protein S19 (COG0185): MRY16398_RS02340 (WP_001138115.1, 92 aa)
- RpsT, Ribosomal protein S20 (COG0268): MRY16398_RS24500 (WP_039078297.1, 87 aa)
- RpsU, Ribosomal protein S21 (COG0828): MRY16398_RS03615 (WP_001144069.1, 71 aa)

Pathway or system: Ribosome 30S subunit.
